Menaquinone biosynthesis in Dyadobacter fermentans DSM 18053

Genome GCF_000023125.1 (Bacteroidota); 8 of 12 orthologous groups present.

- MenF, Isochorismate synthase (COG1169; EC 5.4.4.2): DFER_RS25600 (WP_015814579.1, 415 aa)
- MenD, 2-succinyl-5-enolpyruvyl-6-hydroxy-3-cyclohexene-1-carboxylate synthase (COG1165; EC 2.2.1.9): DFER_RS05195 (WP_015810558.1, 569 aa)
- MenH, 2-succinyl-6-hydroxy-2,4-cyclohexadiene-1-carboxylate synthase (COG0596; EC 4.2.99.20): DFER_RS01195 (WP_012779863.1, 303 aa), DFER_RS01255 (WP_012779875.1, 292 aa), DFER_RS02800 (WP_015810087.1, 270 aa), DFER_RS03235 (WP_015810172.1, 310 aa), DFER_RS03650 (WP_015810255.1, 273 aa), DFER_RS04320 (WP_015810385.1, 301 aa), DFER_RS05750 (WP_015810669.1, 333 aa), DFER_RS09230 (WP_015811361.1, 332 aa), DFER_RS09255 (WP_015811366.1, 310 aa), DFER_RS14965 (WP_229206008.1, 229 aa), DFER_RS15700 (WP_015812629.1, 270 aa), DFER_RS16080 (WP_229206021.1, 236 aa), DFER_RS16415 (WP_041736486.1, 217 aa), DFER_RS19365 (WP_015813341.1, 257 aa), DFER_RS19855 (WP_015813438.1, 264 aa), DFER_RS25260 (WP_015814512.1, 258 aa), DFER_RS27000 (WP_015814847.1, 261 aa), DFER_RS27130 (WP_015814873.1, 265 aa)
- MenE/FadK, O-succinylbenzoic acid-CoA ligase (COG0318; EC 6.2.1.26): DFER_RS05995 (WP_015810718.1, 355 aa), DFER_RS16075 (WP_015812706.1, 572 aa), DFER_RS16845 (WP_015812858.1, 551 aa)
- MenB, 1,4-dihydroxy-2-naphthoyl-CoA synthase (COG0447; EC 4.1.3.36): DFER_RS06000 (WP_015810719.1, 274 aa)
- FadM, 1,4-dihydroxy-2-naphthoyl-CoA hydrolase (COG0824; EC 3.1.2.28): DFER_RS09810 (WP_015811468.1, 137 aa), DFER_RS14875 (WP_015812474.1, 175 aa), DFER_RS24975 (WP_015814455.1, 139 aa)
- MenA, 1,4-dihydroxy-2-naphthoate polyprenyltransferase (COG1575; EC 2.5.1.74): DFER_RS13245 (WP_015812148.1, 297 aa)
- MtnN, Futalosine hydrolase (COG0775; EC 3.2.2.26): DFER_RS11935 (WP_015811888.1, 257 aa), DFER_RS26355 (WP_015814721.1, 268 aa)
Not found in this genome: MenC (COG1441), MqnA (COG1427), Add (COG1816), MqnD (COG2107)
